Organism: Alligator sinensis. Proteins placed by automatic annotation (unreviewed entries).

Other members. Genes: TH (A0A1U7SNG1)

Pathway: dopamine biosynthesis (catecholamine biosynthesis) in Alligator sinensis.
